# Solute transport > carrier-mediated transport > CDF superfamily > CaCA family > cation exchanger (NCL/EF-CAX)

Organism: Oryza sativa ssp. indica
Source: MapMan bin assignment (PLAZA 5.0)

Genes assigned to this bin (2):
- OsR498G0100402300.01
- OsR498G0203327500.01

Identifier: 24.2.9.1.4
Parent bin: Solute transport > carrier-mediated transport > CDF superfamily > CaCA family
